DNA replication - Rathayibacter festucae
KEGG pathway rfs03030
Organism: Rathayibacter festucae (Prokaryotes > Bacteria > Actinomycetota > Rathayibacter)
Derived from the reference map by orthology, which does not show that the pathway is active here.
Class: Genetic Information Processing > Replication and repair

Genes:
  C1I64_02920: DNA polymerase III subunit epsilon [K02342; EC 2.7.7.7]
  C1I64_07945: DNA polymerase III subunit epsilon [K02342; EC 2.7.7.7]
  C1I64_08830: DNA polymerase III subunit alpha [K02337; EC 2.7.7.7]
  C1I64_11490: DNA polymerase III subunit gamma and tau [K02343; EC 2.7.7.7]
  C1I64_11355: DNA polymerase III subunit delta' [K02341; EC 2.7.7.7]
  C1I64_03955: DNA polymerase III subunit delta [K02340; EC 2.7.7.7]
  C1I64_16295: DNA polymerase III subunit beta [K02338; EC 2.7.7.7]
  dnaB (C1I64_16440): replicative DNA helicase [K02314; EC 5.6.2.3]
  C1I64_04110: DNA primase [K02316; EC 2.7.7.101]
  C1I64_05255: single-stranded DNA-binding protein [K03111]
  C1I64_16425: single-stranded DNA-binding protein [K03111]
  C1I64_01990: ribonuclease HI [K03469; EC 3.1.26.4]
  C1I64_04630: ribonuclease HII [K03470; EC 3.1.26.4]
  C1I64_08170: DNA polymerase I [K02335; EC 2.7.7.7]
  C1I64_05100: NAD-dependent DNA ligase LigA [K01972; EC 6.5.1.2]
